RNA biosynthesis > transcriptional regulation > transcription factor (TUB)
Saccharum spontaneum, MapMan bin assignment (PLAZA 5.0)

Identifier: 15.5.21
Parent bin: RNA biosynthesis > transcriptional regulation

Genes assigned to this bin (40):
Sspon.01G0009820-1A, Sspon.01G0009820-1P, Sspon.01G0009820-2C, Sspon.01G0009820-2P, Sspon.01G0009820-3D, Sspon.01G0037600-1B, Sspon.02G0033680-1B, Sspon.02G0033680-2C, Sspon.03G0009160-1A, Sspon.03G0009160-2B, Sspon.03G0009160-3C, Sspon.03G0031070-1B, Sspon.04G0005340-1A, Sspon.04G0005340-2B, Sspon.04G0005340-3C, Sspon.04G0005340-4D, Sspon.04G0028410-1B, Sspon.04G0028410-2D, Sspon.05G0018810-1A, Sspon.05G0018810-1P, Sspon.05G0018810-2B, Sspon.05G0018810-3C, Sspon.05G0018810-4D, Sspon.06G0031030-2D, Sspon.06G0031040-1C,
Sspon.07G0002310-1A, Sspon.07G0002310-2D, Sspon.07G0004400-1A, Sspon.07G0004400-2B, Sspon.07G0004400-3C, Sspon.07G0004400-4D, Sspon.07G0007090-1A, Sspon.07G0007090-1P, Sspon.07G0007090-2B, Sspon.07G0007090-2P, Sspon.07G0007090-3C, Sspon.07G0007090-3P, Sspon.07G0007090-4D, Sspon.07G0007090-4P, Sspon.07G0022730-3D
